Organism: Pseudoselenomonas caprae. Proteins placed by automatic annotation (unreviewed entries).

Sub-pathway: 2-amino-4-hydroxy-6-hydroxymethyl-7,8-dihydropteridine diphosphate from 7,8-dihydroneopterin triphosphate
Step 3 of 4: dihydroneopterin aldolase (EC 4.1.2.25). Genes: folB (FZ041_13800, A0A5D6WI00), folB (FZ041_07540, A0A5D6WL97)
  7,8-dihydroneopterin = 6-hydroxymethyl-7,8-dihydropterin + glycolaldehyde [RHEA:10540]
Step 4 of 4: 2-amino-4-hydroxy-6-hydroxymethyldihydropteridine diphosphokinase (EC 2.7.6.3). Genes: folK (FZ041_13805, A0A5D6WFN8)
  6-hydroxymethyl-7,8-dihydropterin + ATP = (7,8-dihydropterin-6-yl)methyl diphosphate + AMP + H(+) [RHEA:11412]

Sub-pathway: 7,8-dihydrofolate from 2-amino-4-hydroxy-6-hydroxymethyl-7,8-dihydropteridine diphosphate and 4-aminobenzoate
Step 1 of 2: dihydropteroate synthase (EC 2.5.1.15). Genes: folP (FZ041_13795, A0A5D6WII7)
  (7,8-dihydropterin-6-yl)methyl diphosphate + 4-aminobenzoate = 7,8-dihydropteroate + diphosphate [RHEA:19949]

Pathway: tetrahydrofolate biosynthesis (cofactor biosynthesis) in Pseudoselenomonas caprae.
